# Cytoskeleton organisation > microtubular network > Kinesin microtubule-based motor protein activities > motor protein (Kinesin-U)

Organism: Asparagus officinalis
Source: MapMan bin assignment (PLAZA 5.0)

Genes assigned to this bin (2):
- evm.TU.AsparagusV1_04.1298.V1.1
- evm.TU.AsparagusV1_07.2530.V1.1

Identifier: 20.1.3.13
Parent bin: Cytoskeleton organisation > microtubular network > Kinesin microtubule-based motor protein activities
